Organism: Tachuris rubrigastra. Proteins placed by automatic annotation (unreviewed entries).

Member: heparosan-N-sulfate-glucuronate 5-epimerase (EC 5.1.3.17). Genes: Glce (TACRUB_R09213, A0A7K4X044)
  [heparosan-N-sulfate](n) = [heparan-N-sulfate](n) [RHEA:20197]
Member: [heparan sulfate]-glucosamine N-sulfotransferase (EC 2.8.2.8). Genes: Ndst1 (TACRUB_R02973, A0A7K4VWT0)
  alpha-D-glucosaminyl-[heparan sulfate](n) + 3'-phosphoadenylyl sulfate = N-sulfo-alpha-D-glucosaminyl-[heparan sulfate](n) + adenosine 3',5'-bisphosphate + 2 H(+) [RHEA:21980]
Other members. Genes: Ndst2 (TACRUB_R05255, A0A7K4WBK7), Ndst4 (TACRUB_R05709, A0A7K4WTG1)

Pathway: heparin biosynthesis (glycan metabolism) in Tachuris rubrigastra.
